A KEGG organism pathway
Organism: Chenggangzhangella methanolivorans (Prokaryotes > Bacteria > Alphaproteobacteria > Chenggangzhangella)
Genes are placed on KEGG's reference pathway by orthology. The organism may not use every step.
Only part of this genome's gene assignments is listed here.

Reaction sequence 1 (genes listed for only part of it):
1) L-Aspartate => 4-Phospho-L-aspartate. ATP + L-Aspartate <=> ADP + 4-Phospho-L-aspartate (R00480, EC 2.7.2.4). Catalysed by aspartate kinase: K6K41_11250.
2) 4-Phospho-L-aspartate => L-Aspartate 4-semialdehyde. L-Aspartate 4-semialdehyde + Orthophosphate + NADP+ <=> 4-Phospho-L-aspartate + NADPH + H+ (R02291, EC 1.2.1.11). Catalysed by aspartate-semialdehyde dehydrogenase: K6K41_13810.
3) L-Aspartate 4-semialdehyde => (2S,4S)-4-Hydroxy-2,3,4,5-tetrahydrodipicolinate. L-Aspartate 4-semialdehyde + Pyruvate <=> (2S,4S)-4-Hydroxy-2,3,4,5-tetrahydrodipicolinate + H2O (R10147, EC 4.3.3.7). Catalysed by 4-hydroxy-tetrahydrodipicolinate synthase: K6K41_16660, dapA (K6K41_26845).
4) (2S,4S)-4-Hydroxy-2,3,4,5-tetrahydrodipicolinate => 2,3,4,5-Tetrahydrodipicolinate. 2,3,4,5-Tetrahydrodipicolinate + NAD+ + H2O <=> (2S,4S)-4-Hydroxy-2,3,4,5-tetrahydrodipicolinate + NADH + H+ (R04198, EC 1.17.1.8). Catalysed by 4-hydroxy-tetrahydrodipicolinate reductase: dapB (K6K41_11860). Alternatively: 2,3,4,5-Tetrahydrodipicolinate + NADP+ + H2O <=> (2S,4S)-4-Hydroxy-2,3,4,5-tetrahydrodipicolinate + NADPH + H+ (R04199, EC 1.17.1.8). Catalysed by 4-hydroxy-tetrahydrodipicolinate reductase: dapB.
5) 2,3,4,5-Tetrahydrodipicolinate => N-Succinyl-2-L-amino-6-oxoheptanedioate. Succinyl-CoA + 2,3,4,5-Tetrahydrodipicolinate + H2O <=> CoA + N-Succinyl-2-L-amino-6-oxoheptanedioate (R04365, EC 2.3.1.117). Catalysed by 2,3,4,5-tetrahydropyridine-2,6-dicarboxylate N-succinyltransferase: dapD (K6K41_13720).
6) N-Succinyl-2-L-amino-6-oxoheptanedioate <=> N-Succinyl-LL-2,6-diaminoheptanedioate. N-Succinyl-LL-2,6-diaminoheptanedioate + 2-Oxoglutarate <=> N-Succinyl-2-L-amino-6-oxoheptanedioate + L-Glutamate (R04475, EC 2.6.1.17). Catalysed by acetylornithine/N-succinyldiaminopimelate aminotransferase: K6K41_15145; N-succinyldiaminopimelate aminotransferase: K6K41_27415.
7) N-Succinyl-LL-2,6-diaminoheptanedioate => LL-2,6-Diaminoheptanedioate. N-Succinyl-LL-2,6-diaminoheptanedioate + H2O <=> Succinate + LL-2,6-Diaminoheptanedioate (R02734, EC 3.5.1.18). Catalysed by succinyl-diaminopimelate desuccinylase: dapE (K6K41_13725).
8) LL-2,6-Diaminoheptanedioate <=> meso-2,6-Diaminoheptanedioate. Reaction R02735.
9) meso-2,6-Diaminoheptanedioate => L-Lysine. Reaction R00451.

Further reactions:
* meso-2,6-Diaminoheptanedioate => UDP-N-acetylmuramoyl-L-alanyl-gamma-D-glutamyl-meso-2,6-diaminopimelate. ATP + UDP-N-acetylmuramoyl-L-alanyl-D-glutamate + meso-2,6-Diaminoheptanedioate <=> ADP + Orthophosphate + UDP-N-acetylmuramoyl-L-alanyl-gamma-D-glutamyl-meso-2,6-diaminopimelate (R02788, EC 6.3.2.13). Catalysed by UDP-N-acetylmuramoyl-L-alanyl-D-glutamate--2,6-diaminopimelate ligase: K6K41_04255.

This pathway is Lysine biosynthesis - Chenggangzhangella methanolivorans.
KEGG pathway cmet00300
Class: Metabolism > Amino acid metabolism
